MapMan bin: Protein modification > glycosylation > N-linked glycosylation > oligosaccharyl transferase (OST) complex > component OST2
Species: Chlamydomonas reinhardtii
Database: MapMan bin assignment (PLAZA 5.0)
Identifier: 18.1.1.5.2
Parent bin: Protein modification > glycosylation > N-linked glycosylation > oligosaccharyl transferase (OST) complex

Genes assigned to this bin (1):
- CHLRE_02g108400v5 (uncharacterized protein)
